Terpenoid backbone biosynthesis - Candidatus Pelagibacter giovannonii
KEGG pathway peg00900
Organism: Candidatus Pelagibacter giovannonii (Prokaryotes > Bacteria > Alphaproteobacteria > Pelagibacter)
Genes are placed on KEGG's reference pathway by orthology. The organism may not use every step.
Class: Metabolism > Metabolism of terpenoids and polyketides

Terpenoids, also known as isoprenoids, are a large class of natural products consisting of isoprene (C5) units. There are two biosynthetic pathways, the mevalonate pathway and the non-mevalonate pathway or the MEP/DOXP pathway, for the terpenoid building blocks: isopentenyl diphosphate (IPP) and dimethylallyl diphosphate (DMAPP). The action of prenyltransferases then generates higher-order building blocks: geranyl diphosphate (GPP), farsenyl diphosphate (FPP), and geranylgeranyl diphosphate (GGPP), which are the precursors of monoterpenoids (C10), sesquiterpenoids (C15), and diterpenoids (C20), respectively. Condensation of these building blocks gives rise to the precursors of sterols (C30) and carotenoids (C40). The MEP/DOXP pathway is absent in higher animals and fungi, but in green plants the MEP/DOXP and mevalonate pathways co-exist in separate cellular compartments. The MEP/DOXP pathway, operating in the plastids, is responsible for the formation of essential oil monoterpenes and linalyl acetate, some sesquiterpenes, diterpenes, and carotenoids and phytol. The mevalonate pathway, operating in the cytosol, gives rise to triterpenes, sterols, and most sesquiterpenes.

C5 isoprenoid biosynthesis, non-mevalonate pathway (module M00096, partly present):
(1) D-Glyceraldehyde 3-phosphate + Pyruvate <=> 1-Deoxy-D-xylulose 5-phosphate. Pyruvate + D-Glyceraldehyde 3-phosphate <=> 1-Deoxy-D-xylulose 5-phosphate + CO2 (R05636, EC 2.2.1.7). Catalysed by 1-deoxy-D-xylulose-5-phosphate synthase: dxs (E5R92_03000).
(2) 1-Deoxy-D-xylulose 5-phosphate => 2-C-Methyl-D-erythritol 4-phosphate. 2-C-Methyl-D-erythritol 4-phosphate + NADP+ <=> 1-Deoxy-D-xylulose 5-phosphate + NADPH + H+ (R05688, EC 1.1.1.267). Catalysed by 1-deoxy-D-xylulose-5-phosphate reductoisomerase: E5R92_01430.
(3) 2-C-Methyl-D-erythritol 4-phosphate => 4-(Cytidine 5'-diphospho)-2-C-methyl-D-erythritol. 2-C-Methyl-D-erythritol 4-phosphate + CTP <=> 4-(Cytidine 5'-diphospho)-2-C-methyl-D-erythritol + Diphosphate (R05633, EC 2.7.7.60). Catalysed by 2-C-methyl-D-erythritol 4-phosphate cytidylyltransferase / 2-C-methyl-D-erythritol 2,4-cyclodiphosphate synthase: ispD (E5R92_01305).
(4) 4-(Cytidine 5'-diphospho)-2-C-methyl-D-erythritol => 2-Phospho-4-(cytidine 5'-diphospho)-2-C-methyl-D-erythritol. 4-(Cytidine 5'-diphospho)-2-C-methyl-D-erythritol + ATP <=> 2-Phospho-4-(cytidine 5'-diphospho)-2-C-methyl-D-erythritol + ADP (R05634, EC 2.7.1.148). Catalysed by 4-diphosphocytidyl-2-C-methyl-D-erythritol kinase: E5R92_05765.
(5) 2-Phospho-4-(cytidine 5'-diphospho)-2-C-methyl-D-erythritol => 2-C-Methyl-D-erythritol 2,4-cyclodiphosphate. 2-Phospho-4-(cytidine 5'-diphospho)-2-C-methyl-D-erythritol <=> 2-C-Methyl-D-erythritol 2,4-cyclodiphosphate + CMP (R05637, EC 4.6.1.12). Catalysed by 2-C-methyl-D-erythritol 4-phosphate cytidylyltransferase / 2-C-methyl-D-erythritol 2,4-cyclodiphosphate synthase: ispD.
(6) 2-C-Methyl-D-erythritol 2,4-cyclodiphosphate => 1-Hydroxy-2-methyl-2-butenyl 4-diphosphate. 2-C-Methyl-D-erythritol 2,4-cyclodiphosphate + 2 Reduced ferredoxin <=> 1-Hydroxy-2-methyl-2-butenyl 4-diphosphate + H2O + 2 Oxidized ferredoxin (R08689, EC 1.17.7.1). Catalysed by (E)-4-hydroxy-3-methylbut-2-enyl-diphosphate synthase: ispG (E5R92_03590). Alternatively: 1-Hydroxy-2-methyl-2-butenyl 4-diphosphate + H2O + Oxidized flavodoxin <=> 2-C-Methyl-D-erythritol 2,4-cyclodiphosphate + Reduced flavodoxin (R10859, EC 1.17.7.3). Catalysed by (E)-4-hydroxy-3-methylbut-2-enyl-diphosphate synthase: ispG.
(7) 1-Hydroxy-2-methyl-2-butenyl 4-diphosphate => Isopentenyl diphosphate. 1-Hydroxy-2-methyl-2-butenyl 4-diphosphate + 2 Reduced ferredoxin + 2 H+ <=> Isopentenyl diphosphate + 2 Oxidized ferredoxin + H2O (R05884, EC 1.17.7.4). Catalysed by 4-hydroxy-3-methylbut-2-en-1-yl diphosphate reductase: ispH (E5R92_05670).
(8) Isopentenyl diphosphate <=> Dimethylallyl diphosphate. Reaction R01123. No gene is listed for this step.

C10-C20 isoprenoid biosynthesis, bacteria (module M00364, partly present):
(1) Dimethylallyl diphosphate + Isopentenyl diphosphate => Geranyl diphosphate. Dimethylallyl diphosphate + Isopentenyl diphosphate <=> Diphosphate + Geranyl diphosphate (R01658, EC 2.5.1.1). Catalysed by farnesyl diphosphate synthase: E5R92_03005.
(2) Geranyl diphosphate + Isopentenyl diphosphate => trans,trans-Farnesyl diphosphate. Geranyl diphosphate + Isopentenyl diphosphate <=> Diphosphate + trans,trans-Farnesyl diphosphate (R02003, EC 2.5.1.10). Catalysed by farnesyl diphosphate synthase: E5R92_03005.
(3) trans,trans-Farnesyl diphosphate + Isopentenyl diphosphate => Geranylgeranyl diphosphate. Reaction R02061. No gene is listed for this step.

Further reactions:
* Acetyl-CoA <=> Acetoacetyl-CoA. 2 Acetyl-CoA <=> CoA + Acetoacetyl-CoA (R00238, EC 2.3.1.9). Catalysed by acetyl-CoA C-acetyltransferase: E5R92_04165.
* 1-Hydroxy-2-methyl-2-butenyl 4-diphosphate => Dimethylallyl diphosphate. Dimethylallyl diphosphate + 2 Oxidized ferredoxin + H2O <=> 1-Hydroxy-2-methyl-2-butenyl 4-diphosphate + 2 Reduced ferredoxin + 2 H+ (R08210, EC 1.17.7.4). Catalysed by 4-hydroxy-3-methylbut-2-en-1-yl diphosphate reductase: ispH.
* trans,trans-Farnesyl diphosphate => di-trans,poly-cis-Undecaprenyl diphosphate. trans,trans-Farnesyl diphosphate + 8 Isopentenyl diphosphate <=> di-trans,poly-cis-Undecaprenyl diphosphate + 8 Diphosphate (R06447, EC 2.5.1.31). Catalysed by undecaprenyl diphosphate synthase: uppS (E5R92_01440).
* trans,trans-Farnesyl diphosphate => all-trans-Octaprenyl diphosphate. trans,trans-Farnesyl diphosphate + 5 Isopentenyl diphosphate <=> all-trans-Octaprenyl diphosphate + 5 Diphosphate (R09248, EC 2.5.1.90). Catalysed by octaprenyl-diphosphate synthase: E5R92_02985.

Compounds on the reference map, across all species:
Pyruvate; Acetyl-CoA; D-Glyceraldehyde 3-phosphate; Isopentenyl diphosphate; Dimethylallyl diphosphate; Acetoacetyl-CoA; Geranyl diphosphate; Geranylgeranyl diphosphate; (S)-3-Hydroxy-3-methylglutaryl-CoA; (R)-Mevalonate; trans,trans-Farnesyl diphosphate; (R)-5-Phosphomevalonate; (2E,6E)-Farnesol; (R)-5-Diphosphomevalonate; all-trans-Hexaprenyl diphosphate; cis-1,4-Polyisoprene; 2-trans,6-trans-Farnesal; all-trans-Nonaprenyl diphosphate; all-trans-Octaprenyl diphosphate; all-trans-Heptaprenyl diphosphate; Protein C-terminal S-farnesyl-L-cysteine; di-trans,poly-cis-Undecaprenyl diphosphate; Protein C-terminal S-farnesyl-L-cysteine methyl ester; Phytyl diphosphate; ditrans,polycis-Polyprenyl diphosphate; Polyprenol; 2-C-Methyl-D-erythritol 4-phosphate; 4-(Cytidine 5'-diphospho)-2-C-methyl-D-erythritol; 2-Phospho-4-(cytidine 5'-diphospho)-2-C-methyl-D-erythritol; 1-Deoxy-D-xylulose 5-phosphate; 2-C-Methyl-D-erythritol 2,4-cyclodiphosphate; 1-Hydroxy-2-methyl-2-butenyl 4-diphosphate; Isoprene; 2-cis,6-trans-Farnesyl diphosphate; all-trans-Decaprenyl diphosphate; trans,octacis-Decaprenyl diphosphate; Farnesylcysteine; 2-cis,6-cis-Farnesyl diphosphate; tritrans,heptacis-Undecaprenyl diphosphate; trans,polycis-Polyprenyl diphosphate; S-Farnesyl protein; trans,trans-Farnesyl phosphate; Isopentenyl phosphate; (R)-Mevalonate 3-phosphate; (R)-Mevalonate 3,5-bisphosphate; trans-Anhydromevalonate 5-phosphate

Related pathways:
* Glycolysis / Gluconeogenesis; Ubiquinone and other terpenoid-quinone biosynthesis; Cysteine and methionine metabolism; Carotenoid biosynthesis
